Ethylene mediated signaling

Organism: Triticum timopheevii subsp. timopheevii
Source: Plant Reactome R-TTI-5225756; GO: ethylene-activated signaling pathway (GO:0009873)

Inferred computationally, by protein orthology, from the curated rice pathway; names of forms and residue numbers follow that pathway's proteins.

Parent pathway: Ethylene biosynthesis and signaling

Steps:

Reaction 1: Transcription of OsETR2
Outputs: Homologues of OsETR2
Location: nucleoplasm
Where:
  Homologues of OsETR2 = any of Tritim_EIv0.3_0315830, Tritim_EIv0.3_0188150

Participating genes (2): Tritim_EIv0.3_0188150, Tritim_EIv0.3_0315830